Organism: Fragaria x ananassa
Source: PlantRegMap (part 4 of 4)
Method: promoter scan with the factor's binding motif, no further support

Genes with the motif in their promoter, continued:
FANhyb_rscf00000305.1.g00003.1, FANhyb_rscf00000305.1.g00007.1, FANhyb_rscf00000306.1.g00001.1, FANhyb_rscf00000306.1.g00002.1, FANhyb_rscf00000307.1.g00011.1, FANhyb_rscf00000308.1.g00003.1, FANhyb_rscf00000310.1.g00002.1, FANhyb_rscf00000311.1.g00006.1, FANhyb_rscf00000313.1.g00002.1, FANhyb_rscf00000314.1.g00012.1, FANhyb_rscf00000315.1.g00009.1, FANhyb_rscf00000318.1.g00009.1, FANhyb_rscf00000321.1.g00002.1, FANhyb_rscf00000322.1.g00007.1, FANhyb_rscf00000323.1.g00001.1, FANhyb_rscf00000329.1.g00018.1, FANhyb_rscf00000329.1.g00020.1, FANhyb_rscf00000329.1.g00021.1, FANhyb_rscf00000330.1.g00004.1, FANhyb_rscf00000333.1.g00005.1, FANhyb_rscf00000334.1.g00004.1, FANhyb_rscf00000334.1.g00007.1, FANhyb_rscf00000335.1.g00011.1, FANhyb_rscf00000335.1.g00012.1, FANhyb_rscf00000336.1.g00005.1,
FANhyb_rscf00000336.1.g00008.1, FANhyb_rscf00000336.1.g00010.1, FANhyb_rscf00000338.1.g00007.1, FANhyb_rscf00000338.1.g00009.1, FANhyb_rscf00000339.1.g00006.1, FANhyb_rscf00000339.1.g00007.1, FANhyb_rscf00000340.1.g00001.1, FANhyb_rscf00000341.1.g00009.1, FANhyb_rscf00000341.1.g00010.1, FANhyb_rscf00000350.1.g00003.1, FANhyb_rscf00000350.1.g00007.1, FANhyb_rscf00000351.1.g00005.1, FANhyb_rscf00000352.1.g00005.1, FANhyb_rscf00000354.1.g00003.1, FANhyb_rscf00000354.1.g00011.1, FANhyb_rscf00000355.1.g00005.1, FANhyb_rscf00000358.1.g00005.1, FANhyb_rscf00000358.1.g00006.1, FANhyb_rscf00000359.1.g00001.1, FANhyb_rscf00000364.1.g00002.1, FANhyb_rscf00000367.1.g00004.1, FANhyb_rscf00000368.1.g00003.1, FANhyb_rscf00000368.1.g00004.1, FANhyb_rscf00000378.1.g00009.1, FANhyb_rscf00000381.1.g00005.1,
FANhyb_rscf00000381.1.g00006.1, FANhyb_rscf00000386.1.g00013.1, FANhyb_rscf00000388.1.g00006.1, FANhyb_rscf00000388.1.g00008.1, FANhyb_rscf00000389.1.g00009.1, FANhyb_rscf00000389.1.g00010.1, FANhyb_rscf00000390.1.g00006.1, FANhyb_rscf00000390.1.g00007.1, FANhyb_rscf00000392.1.g00001.1, FANhyb_rscf00000392.1.g00011.1, FANhyb_rscf00000399.1.g00007.1, FANhyb_rscf00000401.1.g00005.1, FANhyb_rscf00000402.1.g00002.1, FANhyb_rscf00000402.1.g00003.1, FANhyb_rscf00000402.1.g00009.1, FANhyb_rscf00000404.1.g00002.1, FANhyb_rscf00000404.1.g00004.1, FANhyb_rscf00000405.1.g00008.1, FANhyb_rscf00000407.1.g00003.1, FANhyb_rscf00000409.1.g00003.1, FANhyb_rscf00000410.1.g00007.1, FANhyb_rscf00000410.1.g00008.1, FANhyb_rscf00000414.1.g00002.1, FANhyb_rscf00000414.1.g00005.1, FANhyb_rscf00000415.1.g00007.1,
FANhyb_rscf00000415.1.g00008.1, FANhyb_rscf00000415.1.g00009.1, FANhyb_rscf00000417.1.g00004.1, FANhyb_rscf00000418.1.g00004.1, FANhyb_rscf00000423.1.g00009.1, FANhyb_rscf00000425.1.g00006.1, FANhyb_rscf00000426.1.g00009.1, FANhyb_rscf00000427.1.g00003.1, FANhyb_rscf00000427.1.g00006.1, FANhyb_rscf00000430.1.g00001.1, FANhyb_rscf00000432.1.g00007.1, FANhyb_rscf00000432.1.g00010.1, FANhyb_rscf00000433.1.g00007.1, FANhyb_rscf00000434.1.g00010.1, FANhyb_rscf00000435.1.g00007.1, FANhyb_rscf00000436.1.g00002.1, FANhyb_rscf00000436.1.g00008.1, FANhyb_rscf00000438.1.g00005.1, FANhyb_rscf00000445.1.g00009.1, FANhyb_rscf00000448.1.g00002.1, FANhyb_rscf00000449.1.g00010.1, FANhyb_rscf00000450.1.g00001.1, FANhyb_rscf00000451.1.g00004.1, FANhyb_rscf00000451.1.g00010.1, FANhyb_rscf00000451.1.g00013.1,
FANhyb_rscf00000452.1.g00009.1, FANhyb_rscf00000454.1.g00004.1, FANhyb_rscf00000458.1.g00004.1, FANhyb_rscf00000467.1.g00001.1, FANhyb_rscf00000467.1.g00009.1, FANhyb_rscf00000468.1.g00006.1, FANhyb_rscf00000470.1.g00003.1, FANhyb_rscf00000471.1.g00006.1, FANhyb_rscf00000475.1.g00004.1, FANhyb_rscf00000478.1.g00009.1, FANhyb_rscf00000478.1.g00013.1, FANhyb_rscf00000480.1.g00001.1, FANhyb_rscf00000480.1.g00006.1, FANhyb_rscf00000481.1.g00004.1, FANhyb_rscf00000481.1.g00010.1, FANhyb_rscf00000482.1.g00004.1, FANhyb_rscf00000482.1.g00008.1, FANhyb_rscf00000482.1.g00009.1, FANhyb_rscf00000484.1.g00006.1, FANhyb_rscf00000486.1.g00002.1, FANhyb_rscf00000490.1.g00007.1, FANhyb_rscf00000490.1.g00008.1, FANhyb_rscf00000494.1.g00001.1, FANhyb_rscf00000505.1.g00003.1, FANhyb_rscf00000505.1.g00004.1,
FANhyb_rscf00000510.1.g00007.1, FANhyb_rscf00000512.1.g00010.1, FANhyb_rscf00000512.1.g00011.1, FANhyb_rscf00000513.1.g00007.1, FANhyb_rscf00000514.1.g00006.1, FANhyb_rscf00000517.1.g00001.1, FANhyb_rscf00000519.1.g00002.1, FANhyb_rscf00000519.1.g00004.1, FANhyb_rscf00000526.1.g00006.1, FANhyb_rscf00000527.1.g00007.1, FANhyb_rscf00000530.1.g00005.1, FANhyb_rscf00000530.1.g00008.1, FANhyb_rscf00000530.1.g00009.1, FANhyb_rscf00000530.1.g00011.1, FANhyb_rscf00000532.1.g00006.1, FANhyb_rscf00000533.1.g00004.1, FANhyb_rscf00000533.1.g00008.1, FANhyb_rscf00000536.1.g00003.1, FANhyb_rscf00000536.1.g00004.1, FANhyb_rscf00000538.1.g00002.1, FANhyb_rscf00000541.1.g00007.1, FANhyb_rscf00000542.1.g00003.1, FANhyb_rscf00000542.1.g00004.1, FANhyb_rscf00000544.1.g00003.1, FANhyb_rscf00000544.1.g00004.1,
FANhyb_rscf00000545.1.g00002.1, FANhyb_rscf00000551.1.g00001.1, FANhyb_rscf00000551.1.g00002.1, FANhyb_rscf00000551.1.g00006.1, FANhyb_rscf00000554.1.g00007.1, FANhyb_rscf00000557.1.g00006.1, FANhyb_rscf00000563.1.g00005.1, FANhyb_rscf00000563.1.g00006.1, FANhyb_rscf00000565.1.g00002.1, FANhyb_rscf00000565.1.g00007.1, FANhyb_rscf00000566.1.g00006.1, FANhyb_rscf00000566.1.g00008.1, FANhyb_rscf00000570.1.g00003.1, FANhyb_rscf00000572.1.g00001.1, FANhyb_rscf00000573.1.g00009.1, FANhyb_rscf00000574.1.g00005.1, FANhyb_rscf00000575.1.g00001.1, FANhyb_rscf00000575.1.g00004.1, FANhyb_rscf00000577.1.g00001.1, FANhyb_rscf00000579.1.g00006.1, FANhyb_rscf00000581.1.g00004.1, FANhyb_rscf00000583.1.g00003.1, FANhyb_rscf00000584.1.g00006.1, FANhyb_rscf00000585.1.g00003.1, FANhyb_rscf00000588.1.g00002.1,
FANhyb_rscf00000591.1.g00001.1, FANhyb_rscf00000593.1.g00002.1, FANhyb_rscf00000594.1.g00006.1, FANhyb_rscf00000595.1.g00006.1, FANhyb_rscf00000596.1.g00001.1, FANhyb_rscf00000596.1.g00005.1, FANhyb_rscf00000597.1.g00005.1, FANhyb_rscf00000598.1.g00004.1, FANhyb_rscf00000605.1.g00002.1, FANhyb_rscf00000606.1.g00003.1, FANhyb_rscf00000606.1.g00004.1, FANhyb_rscf00000607.1.g00004.1, FANhyb_rscf00000607.1.g00005.1, FANhyb_rscf00000611.1.g00001.1, FANhyb_rscf00000611.1.g00007.1, FANhyb_rscf00000611.1.g00008.1, FANhyb_rscf00000613.1.g00005.1, FANhyb_rscf00000614.1.g00011.1, FANhyb_rscf00000618.1.g00005.1, FANhyb_rscf00000619.1.g00004.1, FANhyb_rscf00000620.1.g00002.1, FANhyb_rscf00000622.1.g00008.1, FANhyb_rscf00000623.1.g00001.1, FANhyb_rscf00000623.1.g00005.1, FANhyb_rscf00000626.1.g00006.1,
FANhyb_rscf00000632.1.g00005.1, FANhyb_rscf00000635.1.g00007.1, FANhyb_rscf00000636.1.g00006.1, FANhyb_rscf00000638.1.g00006.1, FANhyb_rscf00000642.1.g00002.1, FANhyb_rscf00000643.1.g00002.1, FANhyb_rscf00000645.1.g00005.1, FANhyb_rscf00000648.1.g00001.1, FANhyb_rscf00000648.1.g00002.1, FANhyb_rscf00000650.1.g00001.1, FANhyb_rscf00000650.1.g00004.1, FANhyb_rscf00000650.1.g00009.1, FANhyb_rscf00000651.1.g00004.1, FANhyb_rscf00000653.1.g00007.1, FANhyb_rscf00000655.1.g00001.1, FANhyb_rscf00000655.1.g00002.1, FANhyb_rscf00000655.1.g00006.1, FANhyb_rscf00000656.1.g00001.1, FANhyb_rscf00000657.1.g00007.1, FANhyb_rscf00000658.1.g00002.1, FANhyb_rscf00000660.1.g00006.1, FANhyb_rscf00000660.1.g00007.1, FANhyb_rscf00000661.1.g00001.1, FANhyb_rscf00000666.1.g00003.1, FANhyb_rscf00000666.1.g00004.1,
FANhyb_rscf00000667.1.g00002.1, FANhyb_rscf00000670.1.g00004.1, FANhyb_rscf00000675.1.g00004.1, FANhyb_rscf00000678.1.g00001.1, FANhyb_rscf00000682.1.g00005.1, FANhyb_rscf00000683.1.g00004.1, FANhyb_rscf00000684.1.g00004.1, FANhyb_rscf00000686.1.g00004.1, FANhyb_rscf00000687.1.g00001.1, FANhyb_rscf00000687.1.g00003.1, FANhyb_rscf00000691.1.g00003.1, FANhyb_rscf00000694.1.g00003.1, FANhyb_rscf00000695.1.g00006.1, FANhyb_rscf00000698.1.g00005.1, FANhyb_rscf00000699.1.g00005.1, FANhyb_rscf00000702.1.g00001.1, FANhyb_rscf00000705.1.g00003.1, FANhyb_rscf00000705.1.g00004.1, FANhyb_rscf00000705.1.g00005.1, FANhyb_rscf00000707.1.g00002.1, FANhyb_rscf00000718.1.g00001.1, FANhyb_rscf00000718.1.g00004.1, FANhyb_rscf00000724.1.g00005.1, FANhyb_rscf00000727.1.g00003.1, FANhyb_rscf00000729.1.g00008.1,
FANhyb_rscf00000735.1.g00003.1, FANhyb_rscf00000736.1.g00006.1, FANhyb_rscf00000742.1.g00001.1, FANhyb_rscf00000742.1.g00006.1, FANhyb_rscf00000746.1.g00006.1, FANhyb_rscf00000748.1.g00002.1, FANhyb_rscf00000748.1.g00004.1, FANhyb_rscf00000754.1.g00003.1, FANhyb_rscf00000755.1.g00004.1, FANhyb_rscf00000756.1.g00005.1, FANhyb_rscf00000758.1.g00004.1, FANhyb_rscf00000758.1.g00005.1, FANhyb_rscf00000764.1.g00001.1, FANhyb_rscf00000764.1.g00003.1, FANhyb_rscf00000764.1.g00004.1, FANhyb_rscf00000764.1.g00005.1, FANhyb_rscf00000770.1.g00001.1, FANhyb_rscf00000771.1.g00001.1, FANhyb_rscf00000772.1.g00006.1, FANhyb_rscf00000772.1.g00007.1, FANhyb_rscf00000773.1.g00005.1, FANhyb_rscf00000774.1.g00006.1, FANhyb_rscf00000776.1.g00003.1, FANhyb_rscf00000777.1.g00005.1, FANhyb_rscf00000782.1.g00002.1,
FANhyb_rscf00000782.1.g00003.1, FANhyb_rscf00000782.1.g00005.1, FANhyb_rscf00000782.1.g00006.1, FANhyb_rscf00000784.1.g00007.1, FANhyb_rscf00000785.1.g00006.1, FANhyb_rscf00000787.1.g00004.1, FANhyb_rscf00000791.1.g00002.1, FANhyb_rscf00000793.1.g00007.1, FANhyb_rscf00000796.1.g00005.1, FANhyb_rscf00000800.1.g00007.1, FANhyb_rscf00000801.1.g00005.1, FANhyb_rscf00000805.1.g00002.1, FANhyb_rscf00000806.1.g00003.1, FANhyb_rscf00000807.1.g00005.1, FANhyb_rscf00000808.1.g00003.1, FANhyb_rscf00000809.1.g00008.1, FANhyb_rscf00000813.1.g00001.1, FANhyb_rscf00000813.1.g00003.1, FANhyb_rscf00000814.1.g00006.1, FANhyb_rscf00000814.1.g00007.1, FANhyb_rscf00000820.1.g00006.1, FANhyb_rscf00000822.1.g00001.1, FANhyb_rscf00000822.1.g00003.1, FANhyb_rscf00000822.1.g00004.1, FANhyb_rscf00000828.1.g00001.1,
FANhyb_rscf00000828.1.g00002.1, FANhyb_rscf00000832.1.g00005.1, FANhyb_rscf00000835.1.g00003.1, FANhyb_rscf00000835.1.g00005.1, FANhyb_rscf00000843.1.g00003.1, FANhyb_rscf00000843.1.g00004.1, FANhyb_rscf00000844.1.g00001.1, FANhyb_rscf00000854.1.g00008.1, FANhyb_rscf00000857.1.g00002.1, FANhyb_rscf00000859.1.g00002.1, FANhyb_rscf00000866.1.g00001.1, FANhyb_rscf00000866.1.g00002.1, FANhyb_rscf00000868.1.g00001.1, FANhyb_rscf00000873.1.g00001.1, FANhyb_rscf00000876.1.g00004.1, FANhyb_rscf00000891.1.g00003.1, FANhyb_rscf00000892.1.g00002.1, FANhyb_rscf00000892.1.g00003.1, FANhyb_rscf00000896.1.g00002.1, FANhyb_rscf00000898.1.g00004.1, FANhyb_rscf00000904.1.g00003.1, FANhyb_rscf00000904.1.g00004.1, FANhyb_rscf00000904.1.g00006.1, FANhyb_rscf00000905.1.g00002.1, FANhyb_rscf00000906.1.g00003.1,
FANhyb_rscf00000907.1.g00002.1, FANhyb_rscf00000907.1.g00003.1, FANhyb_rscf00000907.1.g00004.1, FANhyb_rscf00000910.1.g00004.1, FANhyb_rscf00000913.1.g00001.1, FANhyb_rscf00000915.1.g00001.1, FANhyb_rscf00000916.1.g00003.1, FANhyb_rscf00000923.1.g00001.1, FANhyb_rscf00000923.1.g00002.1, FANhyb_rscf00000923.1.g00003.1, FANhyb_rscf00000926.1.g00003.1, FANhyb_rscf00000926.1.g00004.1, FANhyb_rscf00000928.1.g00005.1, FANhyb_rscf00000929.1.g00006.1, FANhyb_rscf00000930.1.g00005.1, FANhyb_rscf00000932.1.g00001.1, FANhyb_rscf00000932.1.g00003.1, FANhyb_rscf00000934.1.g00003.1, FANhyb_rscf00000937.1.g00002.1, FANhyb_rscf00000938.1.g00006.1, FANhyb_rscf00000939.1.g00001.1, FANhyb_rscf00000947.1.g00007.1, FANhyb_rscf00000959.1.g00001.1, FANhyb_rscf00000962.1.g00005.1, FANhyb_rscf00000964.1.g00001.1,
FANhyb_rscf00000967.1.g00001.1, FANhyb_rscf00000968.1.g00002.1, FANhyb_rscf00000971.1.g00003.1, FANhyb_rscf00000981.1.g00002.1, FANhyb_rscf00000981.1.g00003.1, FANhyb_rscf00000982.1.g00002.1, FANhyb_rscf00000987.1.g00001.1, FANhyb_rscf00000987.1.g00002.1, FANhyb_rscf00000990.1.g00004.1, FANhyb_rscf00000996.1.g00003.1, FANhyb_rscf00001003.1.g00003.1, FANhyb_rscf00001003.1.g00004.1, FANhyb_rscf00001003.1.g00007.1, FANhyb_rscf00001014.1.g00001.1, FANhyb_rscf00001017.1.g00004.1, FANhyb_rscf00001024.1.g00002.1, FANhyb_rscf00001024.1.g00003.1, FANhyb_rscf00001025.1.g00005.1, FANhyb_rscf00001028.1.g00002.1, FANhyb_rscf00001030.1.g00005.1, FANhyb_rscf00001036.1.g00002.1, FANhyb_rscf00001044.1.g00001.1, FANhyb_rscf00001053.1.g00001.1, FANhyb_rscf00001053.1.g00006.1, FANhyb_rscf00001053.1.g00007.1,
FANhyb_rscf00001057.1.g00003.1, FANhyb_rscf00001061.1.g00005.1, FANhyb_rscf00001065.1.g00006.1, FANhyb_rscf00001069.1.g00003.1, FANhyb_rscf00001069.1.g00005.1, FANhyb_rscf00001070.1.g00002.1, FANhyb_rscf00001077.1.g00001.1, FANhyb_rscf00001088.1.g00002.1, FANhyb_rscf00001094.1.g00002.1, FANhyb_rscf00001100.1.g00003.1, FANhyb_rscf00001103.1.g00001.1, FANhyb_rscf00001111.1.g00001.1, FANhyb_rscf00001111.1.g00002.1, FANhyb_rscf00001114.1.g00003.1, FANhyb_rscf00001118.1.g00004.1, FANhyb_rscf00001120.1.g00001.1, FANhyb_rscf00001125.1.g00001.1, FANhyb_rscf00001127.1.g00002.1, FANhyb_rscf00001127.1.g00004.1, FANhyb_rscf00001128.1.g00002.1, FANhyb_rscf00001133.1.g00005.1, FANhyb_rscf00001135.1.g00001.1, FANhyb_rscf00001135.1.g00002.1, FANhyb_rscf00001138.1.g00003.1, FANhyb_rscf00001145.1.g00004.1,
FANhyb_rscf00001153.1.g00004.1, FANhyb_rscf00001155.1.g00002.1, FANhyb_rscf00001156.1.g00001.1, FANhyb_rscf00001165.1.g00002.1, FANhyb_rscf00001168.1.g00002.1, FANhyb_rscf00001170.1.g00001.1, FANhyb_rscf00001172.1.g00004.1, FANhyb_rscf00001173.1.g00003.1, FANhyb_rscf00001173.1.g00004.1, FANhyb_rscf00001173.1.g00005.1, FANhyb_rscf00001181.1.g00002.1, FANhyb_rscf00001187.1.g00006.1, FANhyb_rscf00001191.1.g00003.1, FANhyb_rscf00001192.1.g00001.1, FANhyb_rscf00001193.1.g00004.1, FANhyb_rscf00001194.1.g00001.1, FANhyb_rscf00001196.1.g00002.1, FANhyb_rscf00001202.1.g00002.1, FANhyb_rscf00001215.1.g00002.1, FANhyb_rscf00001217.1.g00001.1, FANhyb_rscf00001219.1.g00010.1, FANhyb_rscf00001222.1.g00001.1, FANhyb_rscf00001235.1.g00005.1, FANhyb_rscf00001237.1.g00002.1, FANhyb_rscf00001238.1.g00003.1,
FANhyb_rscf00001246.1.g00002.1, FANhyb_rscf00001246.1.g00003.1, FANhyb_rscf00001248.1.g00002.1, FANhyb_rscf00001254.1.g00002.1, FANhyb_rscf00001255.1.g00003.1, FANhyb_rscf00001265.1.g00001.1, FANhyb_rscf00001267.1.g00002.1, FANhyb_rscf00001271.1.g00001.1, FANhyb_rscf00001274.1.g00004.1, FANhyb_rscf00001275.1.g00002.1, FANhyb_rscf00001286.1.g00001.1, FANhyb_rscf00001294.1.g00001.1, FANhyb_rscf00001296.1.g00003.1, FANhyb_rscf00001302.1.g00003.1, FANhyb_rscf00001303.1.g00001.1, FANhyb_rscf00001304.1.g00006.1, FANhyb_rscf00001309.1.g00001.1, FANhyb_rscf00001310.1.g00004.1, FANhyb_rscf00001316.1.g00001.1, FANhyb_rscf00001337.1.g00004.1, FANhyb_rscf00001337.1.g00005.1, FANhyb_rscf00001337.1.g00006.1, FANhyb_rscf00001346.1.g00001.1, FANhyb_rscf00001351.1.g00001.1, FANhyb_rscf00001353.1.g00002.1,
FANhyb_rscf00001368.1.g00001.1, FANhyb_rscf00001389.1.g00003.1, FANhyb_rscf00001418.1.g00001.1, FANhyb_rscf00001424.1.g00001.1, FANhyb_rscf00001426.1.g00004.1, FANhyb_rscf00001432.1.g00001.1, FANhyb_rscf00001436.1.g00001.1, FANhyb_rscf00001441.1.g00001.1, FANhyb_rscf00001441.1.g00002.1, FANhyb_rscf00001449.1.g00002.1, FANhyb_rscf00001449.1.g00003.1, FANhyb_rscf00001453.1.g00001.1, FANhyb_rscf00001455.1.g00003.1, FANhyb_rscf00001455.1.g00004.1, FANhyb_rscf00001458.1.g00002.1, FANhyb_rscf00001470.1.g00001.1, FANhyb_rscf00001482.1.g00003.1, FANhyb_rscf00001482.1.g00004.1, FANhyb_rscf00001483.1.g00002.1, FANhyb_rscf00001485.1.g00003.1, FANhyb_rscf00001491.1.g00002.1, FANhyb_rscf00001502.1.g00002.1, FANhyb_rscf00001524.1.g00002.1, FANhyb_rscf00001529.1.g00002.1, FANhyb_rscf00001535.1.g00002.1,
FANhyb_rscf00001536.1.g00002.1, FANhyb_rscf00001536.1.g00003.1, FANhyb_rscf00001546.1.g00003.1, FANhyb_rscf00001546.1.g00004.1, FANhyb_rscf00001569.1.g00002.1, FANhyb_rscf00001572.1.g00002.1, FANhyb_rscf00001583.1.g00004.1, FANhyb_rscf00001600.1.g00002.1, FANhyb_rscf00001602.1.g00003.1, FANhyb_rscf00001603.1.g00002.1, FANhyb_rscf00001604.1.g00001.1, FANhyb_rscf00001605.1.g00002.1, FANhyb_rscf00001609.1.g00004.1, FANhyb_rscf00001612.1.g00003.1, FANhyb_rscf00001620.1.g00004.1, FANhyb_rscf00001626.1.g00004.1, FANhyb_rscf00001626.1.g00006.1, FANhyb_rscf00001632.1.g00004.1, FANhyb_rscf00001644.1.g00002.1, FANhyb_rscf00001646.1.g00003.1, FANhyb_rscf00001662.1.g00001.1, FANhyb_rscf00001666.1.g00002.1, FANhyb_rscf00001673.1.g00001.1, FANhyb_rscf00001674.1.g00001.1, FANhyb_rscf00001676.1.g00001.1,
FANhyb_rscf00001678.1.g00001.1, FANhyb_rscf00001696.1.g00001.1, FANhyb_rscf00001699.1.g00001.1, FANhyb_rscf00001705.1.g00002.1, FANhyb_rscf00001714.1.g00001.1, FANhyb_rscf00001726.1.g00002.1, FANhyb_rscf00001727.1.g00001.1, FANhyb_rscf00001737.1.g00004.1, FANhyb_rscf00001740.1.g00001.1, FANhyb_rscf00001755.1.g00004.1, FANhyb_rscf00001769.1.g00001.1, FANhyb_rscf00001782.1.g00001.1, FANhyb_rscf00001783.1.g00001.1, FANhyb_rscf00001797.1.g00001.1, FANhyb_rscf00001845.1.g00001.1, FANhyb_rscf00001846.1.g00002.1, FANhyb_rscf00001849.1.g00002.1, FANhyb_rscf00001854.1.g00001.1, FANhyb_rscf00001882.1.g00002.1, FANhyb_rscf00001883.1.g00001.1, FANhyb_rscf00001915.1.g00001.1, FANhyb_rscf00001933.1.g00002.1, FANhyb_rscf00001940.1.g00002.1, FANhyb_rscf00001962.1.g00002.1, FANhyb_rscf00001966.1.g00002.1,
FANhyb_rscf00001966.1.g00003.1, FANhyb_rscf00001969.1.g00001.1, FANhyb_rscf00001985.1.g00001.1, FANhyb_rscf00002001.1.g00002.1, FANhyb_rscf00002005.1.g00001.1, FANhyb_rscf00002010.1.g00002.1, FANhyb_rscf00002024.1.g00001.1, FANhyb_rscf00002024.1.g00002.1, FANhyb_rscf00002029.1.g00002.1, FANhyb_rscf00002053.1.g00001.1, FANhyb_rscf00002068.1.g00002.1, FANhyb_rscf00002076.1.g00002.1, FANhyb_rscf00002083.1.g00002.1, FANhyb_rscf00002090.1.g00002.1, FANhyb_rscf00002097.1.g00001.1, FANhyb_rscf00002098.1.g00003.1, FANhyb_rscf00002105.1.g00001.1, FANhyb_rscf00002110.1.g00001.1, FANhyb_rscf00002111.1.g00001.1, FANhyb_rscf00002123.1.g00002.1, FANhyb_rscf00002128.1.g00001.1, FANhyb_rscf00002144.1.g00002.1, FANhyb_rscf00002149.1.g00001.1, FANhyb_rscf00002171.1.g00002.1, FANhyb_rscf00002200.1.g00001.1,
FANhyb_rscf00002230.1.g00001.1, FANhyb_rscf00002246.1.g00001.1, FANhyb_rscf00002259.1.g00001.1, FANhyb_rscf00002271.1.g00002.1, FANhyb_rscf00002272.1.g00001.1, FANhyb_rscf00002279.1.g00002.1, FANhyb_rscf00002280.1.g00001.1, FANhyb_rscf00002290.1.g00001.1, FANhyb_rscf00002295.1.g00001.1, FANhyb_rscf00002297.1.g00001.1, FANhyb_rscf00002306.1.g00001.1, FANhyb_rscf00002306.1.g00002.1, FANhyb_rscf00002316.1.g00002.1, FANhyb_rscf00002317.1.g00001.1, FANhyb_rscf00002342.1.g00001.1, FANhyb_rscf00002366.1.g00002.1, FANhyb_rscf00002382.1.g00001.1, FANhyb_rscf00002389.1.g00001.1, FANhyb_rscf00002391.1.g00001.1, FANhyb_rscf00002395.1.g00002.1, FANhyb_rscf00002410.1.g00001.1, FANhyb_rscf00002422.1.g00002.1, FANhyb_rscf00002461.1.g00001.1, FANhyb_rscf00002481.1.g00001.1, FANhyb_rscf00002502.1.g00002.1,
FANhyb_rscf00002536.1.g00002.1, FANhyb_rscf00002542.1.g00001.1, FANhyb_rscf00002548.1.g00001.1, FANhyb_rscf00002552.1.g00003.1, FANhyb_rscf00002560.1.g00001.1, FANhyb_rscf00002575.1.g00001.1, FANhyb_rscf00002606.1.g00001.1, FANhyb_rscf00002614.1.g00002.1, FANhyb_rscf00002635.1.g00001.1, FANhyb_rscf00002643.1.g00003.1, FANhyb_rscf00002712.1.g00003.1, FANhyb_rscf00002718.1.g00001.1, FANhyb_rscf00002732.1.g00001.1, FANhyb_rscf00002747.1.g00001.1, FANhyb_rscf00002747.1.g00002.1, FANhyb_rscf00002771.1.g00001.1, FANhyb_rscf00002790.1.g00001.1, FANhyb_rscf00002795.1.g00001.1, FANhyb_rscf00002800.1.g00001.1, FANhyb_rscf00002809.1.g00001.1, FANhyb_rscf00002829.1.g00001.1, FANhyb_rscf00002829.1.g00002.1, FANhyb_rscf00002845.1.g00001.1, FANhyb_rscf00002850.1.g00002.1, FANhyb_rscf00002860.1.g00001.1,
FANhyb_rscf00002874.1.g00001.1, FANhyb_rscf00002891.1.g00001.1, FANhyb_rscf00002894.1.g00002.1, FANhyb_rscf00002894.1.g00003.1, FANhyb_rscf00002898.1.g00001.1, FANhyb_rscf00002899.1.g00002.1, FANhyb_rscf00002935.1.g00001.1, FANhyb_rscf00002947.1.g00002.1, FANhyb_rscf00002949.1.g00002.1, FANhyb_rscf00002974.1.g00001.1, FANhyb_rscf00002984.1.g00001.1, FANhyb_rscf00003033.1.g00001.1, FANhyb_rscf00003034.1.g00001.1, FANhyb_rscf00003060.1.g00001.1, FANhyb_rscf00003067.1.g00001.1, FANhyb_rscf00003112.1.g00001.1, FANhyb_rscf00003116.1.g00001.1, FANhyb_rscf00003117.1.g00001.1, FANhyb_rscf00003153.1.g00002.1, FANhyb_rscf00003154.1.g00001.1, FANhyb_rscf00003162.1.g00001.1, FANhyb_rscf00003165.1.g00001.1, FANhyb_rscf00003165.1.g00002.1, FANhyb_rscf00003172.1.g00003.1, FANhyb_rscf00003188.1.g00001.1,
FANhyb_rscf00003191.1.g00001.1, FANhyb_rscf00003197.1.g00001.1, FANhyb_rscf00003213.1.g00001.1, FANhyb_rscf00003214.1.g00001.1, FANhyb_rscf00003240.1.g00001.1, FANhyb_rscf00003295.1.g00002.1, FANhyb_rscf00003299.1.g00001.1, FANhyb_rscf00003299.1.g00002.1, FANhyb_rscf00003327.1.g00001.1, FANhyb_rscf00003355.1.g00001.1, FANhyb_rscf00003357.1.g00001.1, FANhyb_rscf00003368.1.g00001.1, FANhyb_rscf00003370.1.g00001.1, FANhyb_rscf00003378.1.g00001.1, FANhyb_rscf00003395.1.g00001.1, FANhyb_rscf00003406.1.g00001.1, FANhyb_rscf00003440.1.g00001.1, FANhyb_rscf00003460.1.g00001.1, FANhyb_rscf00003462.1.g00001.1, FANhyb_rscf00003462.1.g00002.1, FANhyb_rscf00003464.1.g00001.1, FANhyb_rscf00003495.1.g00002.1, FANhyb_rscf00003538.1.g00001.1, FANhyb_rscf00003566.1.g00001.1, FANhyb_rscf00003567.1.g00001.1,
FANhyb_rscf00003659.1.g00001.1, FANhyb_rscf00003704.1.g00001.1, FANhyb_rscf00003705.1.g00002.1, FANhyb_rscf00003713.1.g00002.1, FANhyb_rscf00003723.1.g00001.1, FANhyb_rscf00003724.1.g00002.1, FANhyb_rscf00003740.1.g00001.1, FANhyb_rscf00003759.1.g00001.1, FANhyb_rscf00003776.1.g00001.1, FANhyb_rscf00003807.1.g00001.1, FANhyb_rscf00003816.1.g00001.1, FANhyb_rscf00003842.1.g00001.1, FANhyb_rscf00003867.1.g00001.1, FANhyb_rscf00003872.1.g00002.1, FANhyb_rscf00003889.1.g00001.1, FANhyb_rscf00003895.1.g00001.1, FANhyb_rscf00003940.1.g00001.1, FANhyb_rscf00003966.1.g00001.1, FANhyb_rscf00003992.1.g00001.1, FANhyb_rscf00003999.1.g00001.1, FANhyb_rscf00004004.1.g00002.1, FANhyb_rscf00004022.1.g00002.1, FANhyb_rscf00004034.1.g00001.1, FANhyb_rscf00004039.1.g00001.1, FANhyb_rscf00004051.1.g00001.1,
FANhyb_rscf00004070.1.g00001.1, FANhyb_rscf00004140.1.g00001.1, FANhyb_rscf00004144.1.g00001.1, FANhyb_rscf00004155.1.g00001.1, FANhyb_rscf00004167.1.g00001.1, FANhyb_rscf00004173.1.g00001.1, FANhyb_rscf00004193.1.g00002.1, FANhyb_rscf00004204.1.g00001.1, FANhyb_rscf00004208.1.g00001.1, FANhyb_rscf00004218.1.g00001.1, FANhyb_rscf00004225.1.g00001.1, FANhyb_rscf00004229.1.g00001.1, FANhyb_rscf00004319.1.g00001.1, FANhyb_rscf00004324.1.g00001.1, FANhyb_rscf00004422.1.g00001.1, FANhyb_rscf00004515.1.g00001.1, FANhyb_rscf00004516.1.g00001.1, FANhyb_rscf00004520.1.g00001.1, FANhyb_rscf00004557.1.g00001.1, FANhyb_rscf00004566.1.g00001.1, FANhyb_rscf00004567.1.g00001.1, FANhyb_rscf00004593.1.g00001.1, FANhyb_rscf00004596.1.g00001.1, FANhyb_rscf00004598.1.g00001.1, FANhyb_rscf00004612.1.g00001.1,
FANhyb_rscf00004655.1.g00001.1, FANhyb_rscf00004757.1.g00002.1, FANhyb_rscf00004771.1.g00001.1, FANhyb_rscf00004816.1.g00001.1, FANhyb_rscf00004818.1.g00001.1, FANhyb_rscf00004823.1.g00001.1, FANhyb_rscf00004829.1.g00001.1, FANhyb_rscf00004848.1.g00001.1, FANhyb_rscf00004857.1.g00001.1, FANhyb_rscf00004908.1.g00001.1, FANhyb_rscf00004909.1.g00001.1, FANhyb_rscf00004920.1.g00001.1, FANhyb_rscf00004944.1.g00001.1, FANhyb_rscf00004977.1.g00001.1, FANhyb_rscf00005023.1.g00001.1, FANhyb_rscf00005030.1.g00001.1, FANhyb_rscf00005085.1.g00001.1, FANhyb_rscf00005094.1.g00001.1, FANhyb_rscf00005108.1.g00001.1, FANhyb_rscf00005130.1.g00001.1, FANhyb_rscf00005147.1.g00001.1, FANhyb_rscf00005163.1.g00001.1, FANhyb_rscf00005168.1.g00001.1, FANhyb_rscf00005173.1.g00001.1, FANhyb_rscf00005200.1.g00001.1,
FANhyb_rscf00005208.1.g00001.1, FANhyb_rscf00005210.1.g00001.1, FANhyb_rscf00005230.1.g00002.1, FANhyb_rscf00005249.1.g00001.1, FANhyb_rscf00005276.1.g00001.1, FANhyb_rscf00005286.1.g00001.1, FANhyb_rscf00005309.1.g00001.1, FANhyb_rscf00005311.1.g00001.1, FANhyb_rscf00005334.1.g00001.1, FANhyb_rscf00005346.1.g00001.1, FANhyb_rscf00005369.1.g00002.1, FANhyb_rscf00005388.1.g00001.1, FANhyb_rscf00005399.1.g00001.1, FANhyb_rscf00005400.1.g00001.1, FANhyb_rscf00005402.1.g00001.1, FANhyb_rscf00005407.1.g00001.1, FANhyb_rscf00005433.1.g00001.1, FANhyb_rscf00005454.1.g00002.1, FANhyb_rscf00005475.1.g00001.1, FANhyb_rscf00005480.1.g00001.1, FANhyb_rscf00005489.1.g00001.1, FANhyb_rscf00005494.1.g00002.1, FANhyb_rscf00005503.1.g00001.1, FANhyb_rscf00005567.1.g00001.1, FANhyb_rscf00005576.1.g00002.1,
FANhyb_rscf00005581.1.g00002.1, FANhyb_rscf00005584.1.g00001.1, FANhyb_rscf00005595.1.g00001.1, FANhyb_rscf00005599.1.g00001.1, FANhyb_rscf00005650.1.g00001.1, FANhyb_rscf00005676.1.g00001.1, FANhyb_rscf00005681.1.g00001.1, FANhyb_rscf00005714.1.g00001.1, FANhyb_rscf00005732.1.g00001.1, FANhyb_rscf00005745.1.g00002.1, FANhyb_rscf00005760.1.g00001.1, FANhyb_rscf00005786.1.g00001.1, FANhyb_rscf00005825.1.g00001.1, FANhyb_rscf00005849.1.g00001.1, FANhyb_rscf00005850.1.g00001.1, FANhyb_rscf00005926.1.g00001.1, FANhyb_rscf00005943.1.g00001.1, FANhyb_rscf00005944.1.g00001.1, FANhyb_rscf00005947.1.g00001.1, FANhyb_rscf00005958.1.g00001.1, FANhyb_rscf00005959.1.g00001.1, FANhyb_rscf00005981.1.g00001.1, FANhyb_rscf00006000.1.g00001.1, FANhyb_rscf00006015.1.g00001.1, FANhyb_rscf00006048.1.g00001.1,
FANhyb_rscf00006071.1.g00001.1, FANhyb_rscf00006081.1.g00001.1, FANhyb_rscf00006101.1.g00001.1, FANhyb_rscf00006114.1.g00001.1, FANhyb_rscf00006143.1.g00001.1, FANhyb_rscf00006206.1.g00001.1, FANhyb_rscf00006225.1.g00001.1, FANhyb_rscf00006238.1.g00001.1, FANhyb_rscf00006252.1.g00001.1, FANhyb_rscf00006268.1.g00001.1, FANhyb_rscf00006284.1.g00001.1, FANhyb_rscf00006285.1.g00001.1, FANhyb_rscf00006294.1.g00001.1, FANhyb_rscf00006295.1.g00001.1, FANhyb_rscf00006316.1.g00001.1, FANhyb_rscf00006330.1.g00001.1, FANhyb_rscf00006368.1.g00001.1, FANhyb_rscf00006373.1.g00001.1, FANhyb_rscf00006462.1.g00001.1, FANhyb_rscf00006472.1.g00001.1, FANhyb_rscf00006518.1.g00001.1, FANhyb_rscf00006525.1.g00001.1, FANhyb_rscf00006569.1.g00001.1, FANhyb_rscf00006588.1.g00001.1, FANhyb_rscf00006618.1.g00001.1,
FANhyb_rscf00006619.1.g00001.1, FANhyb_rscf00006624.1.g00001.1, FANhyb_rscf00006651.1.g00001.1, FANhyb_rscf00006660.1.g00001.1, FANhyb_rscf00006677.1.g00001.1, FANhyb_rscf00006687.1.g00001.1, FANhyb_rscf00006697.1.g00001.1, FANhyb_rscf00006728.1.g00001.1, FANhyb_rscf00006753.1.g00001.1, FANhyb_rscf00006753.1.g00002.1, FANhyb_rscf00006775.1.g00001.1, FANhyb_rscf00006782.1.g00001.1, FANhyb_rscf00006786.1.g00001.1, FANhyb_rscf00006786.1.g00002.1, FANhyb_rscf00006814.1.g00002.1, FANhyb_rscf00006832.1.g00001.1, FANhyb_rscf00006849.1.g00001.1, FANhyb_rscf00006864.1.g00001.1, FANhyb_rscf00006904.1.g00001.1, FANhyb_rscf00006927.1.g00001.1, FANhyb_rscf00006938.1.g00002.1, FANhyb_rscf00006970.1.g00001.1, FANhyb_rscf00006990.1.g00001.1, FANhyb_rscf00007012.1.g00001.1, FANhyb_rscf00007073.1.g00001.1,
FANhyb_rscf00007076.1.g00001.1, FANhyb_rscf00007098.1.g00001.1, FANhyb_rscf00007104.1.g00001.1, FANhyb_rscf00007107.1.g00001.1, FANhyb_rscf00007135.1.g00001.1, FANhyb_rscf00007181.1.g00001.1, FANhyb_rscf00007182.1.g00001.1, FANhyb_rscf00007191.1.g00001.1, FANhyb_rscf00007195.1.g00001.1, FANhyb_rscf00007196.1.g00001.1, FANhyb_rscf00007279.1.g00001.1, FANhyb_rscf00007306.1.g00001.1, FANhyb_rscf00007320.1.g00001.1, FANhyb_rscf00007329.1.g00001.1, FANhyb_rscf00007390.1.g00001.1, FANhyb_rscf00007447.1.g00001.1, FANhyb_rscf00007482.1.g00001.1, FANhyb_rscf00007486.1.g00001.1, FANhyb_rscf00007487.1.g00001.1, FANhyb_rscf00007515.1.g00001.1, FANhyb_rscf00007557.1.g00001.1, FANhyb_rscf00007585.1.g00001.1

Regulon: FANhyb_icon00003357_a.1.g00001.1 targets
